One subsystem of Gut microbiome atlas model msp_0310, a genome-scale metabolic model of Barnesiella sp. An22 (metagenomic species pangenome msp_0310): 39 reactions.
The model file names no subsystems; reactions are grouped by the subsystem or pathway that their identifiers have in BiGG, VMH, KEGG or MetaCyc, so a group may be only a fragment of its pathway.

1. Cytidine-5'-monophosphate phosphoribo(deoxyribo)hydrolase, EC 3.2.2.10
   H2O + CMP <-> ribose-5-phosphate + Cytosine  (cytosol)

2. Cytidine-5'-monophosphate phosphohydrolase, EC 3.1.3.5, 3.1.3.5
   H2O + CMP -> Phosphate + H+ + Cytidine  (cytosol)

3. ATP:cytidine 5'-phosphotransferase, EC 2.7.1.48
   ATP + Cytidine -> ADP + CMP  (cytosol)

4. UTP:cytidine 5'-phosphotransferase, EC 2.7.1.48
   UTP + Cytidine -> UDP + CMP  (cytosol)

5. GTP:cytidine 5'-phosphotransferase, EC 2.7.1.48
   GTP + Cytidine -> GDP + CMP  (cytosol)

6. ITP:cytidine 5'-phosphotransferase, EC 2.7.1.48
   ITP + Cytidine -> CMP + IDP  (cytosol)

7. Cytidine aminohydrolase, EC 3.5.4.5
   H2O + H+ + Cytidine -> NH3 + Uridine  (cytosol)

8. ATP:uridine 5'-phosphotransferase, EC 2.7.1.48
   ATP + Uridine -> ADP + UMP  (cytosol)

9. ATP:nucleoside-phosphate phosphotransferase, EC 2.7.4.4, 2.7.4.14, 2.7.4.22, 2.7.4.-
   ATP + UMP <-> ADP + UDP  (cytosol)

10. Uridine 5'-monophosphate phosphohydrolase, EC 3.1.3.5, 3.1.3.5
   H2O + UMP -> Phosphate + H+ + Uridine  (cytosol)

11. UTP:uridine 5'-phosphotransferase, EC 2.7.1.48
   UTP + Uridine -> UDP + UMP  (cytosol)

12. Orotidine-5'-phosphate carboxy-lyase, EC 4.1.1.23
   H+ + Orotidylic acid <-> CO2 + UMP  (cytosol)

13. GTP:uridine 5'-phosphotransferase, EC 2.7.1.48
   GTP + Uridine -> GDP + UMP  (cytosol)

14. ITP:uridine 5'-phosphotransferase, EC 2.7.1.48
   ITP + Uridine -> IDP + UMP  (cytosol)

15. Uridine:orthophosphate ribosyltransferase, EC 2.4.2.2, 2.4.2.3
   Phosphate + H+ + Uridine <-> Uracil + Ribose 1-phosphate  (cytosol)

16. UMP:pyrophosphate phosphoribosyltransferase, EC 2.4.2.9
   Uracil + PRPP -> PPi + UMP  (cytosol)

17. deoxyuridine:orthophosphate 2-deoxy-D-ribosyltransferase, EC 2.4.2.1, 2.4.2.4, 2.4.2.23, 2.4.2.2
   Phosphate + H+ + Deoxyuridine <-> Uracil + deoxyribose-1-phosphate  (cytosol)

18. dGTP:uridine 5'-phosphotransferase, EC 2.7.1.48
   dGTP + Uridine -> UMP + dGDP  (cytosol)

19. dUTP:uridine 5'-phosphotransferase, EC 2.7.1.48
   Uridine + dUTP -> UMP + dUDP  (cytosol)

20. dGTP:cytidine 5'-phosphotransferase, EC 2.7.1.48
   dGTP + Cytidine -> CMP + dGDP  (cytosol)

21. dUTP:cytidine 5'-phosphotransferase, EC 2.7.1.48
   dUTP + Cytidine -> CMP + dUDP  (cytosol)

22. ATP:CMP phosphotransferase, EC 2.7.4.14
   ATP + CMP <-> ADP + CDP  (cytosol)

23. UTP:ammonia ligase(ADP-forming), EC 6.3.4.2
   ATP + NH3 + UTP <-> ADP + Phosphate + CTP + 2 H+  (cytosol)

24. UTP:ammonia ligase(ADP-forming), EC 6.3.4.2
   H2O + ATP + L-Glutamine + UTP -> ADP + Phosphate + L-Glutamate + CTP + 2 H+  (cytosol)

25. Carbon-dioxide:L-glutamine amido-ligase (ADP-forming,, EC 6.3.5.5
   H2O + 2 ATP + L-Glutamine + H2CO3 -> 2 ADP + Phosphate + L-Glutamate + H+ + Carbamoylphosphate  (cytosol)

26. Carbamoyl-phosphate:L-aspartate carbamoyltransferase, EC 2.1.3.2
   L-Aspartate + Carbamoylphosphate -> Phosphate + 2 H+ + N-Carbamoyl-L-aspartate  (cytosol)

27. (S)-Dihydroorotate amidohydrolase, EC 3.5.2.3
   H2O + S-Dihydroorotate <-> H+ + N-Carbamoyl-L-aspartate  (cytosol)

28. N-Carbamoyl-beta-alanine amidohydrolase, EC 3.5.1.6
   H2O + 2 H+ + 3-Ureidopropanoate -> CO2 + NH3 + beta-Alanine  (cytosol)

29. (S)-Dihydroorotate:(acceptor) oxidoreductase, EC 1.3.1.14, 1.3.99.11, 1.3.3.2
   NADH + H+ + Orotate -> NAD + S-Dihydroorotate  (cytosol)

30. Orotidine-5'-phosphate:pyrophosphate phosphoribosyltransferase, EC 2.4.2.10
   PRPP + Orotate -> PPi + Orotidylic acid  (cytosol)

31. ATP:dTMP phosphotransferase, EC 2.7.4.12, 2.7.4.9
   ATP + dTMP <-> ADP + dTDP  (cytosol)

32. Deoxycytidine aminohydrolase, EC 3.5.4.14, 3.5.4.5
   H2O + H+ + Deoxycytidine -> NH3 + Deoxyuridine  (cytosol)

33. ATP:deoxyuridine 5'-phosphotransferase, EC 2.7.1.21
   ATP + Deoxyuridine -> ADP + dUMP  (cytosol)

34. 5'-nucleotidase (dUMP), EC 3.1.3.5, 3.1.3.5
   H2O + dUMP -> Phosphate + H+ + Deoxyuridine  (cytosol)

35. 3-Ureidoisobutyrate amidohydrolase, EC 3.5.1.6
   H2O + 2 H+ + 3-Ureidoisobutyrate -> CO2 + NH3 + 3-Aminoisobutanoate  (cytosol)

36. Ribonucleotide reductase: UTP, EC 1.17.4.2
   UTP + trdrd -> H2O + dUTP + trdox  (cytosol)

37. dUTP nucleotidohydrolase, EC 3.6.1.19, 3.6.1.23
   H2O + dUTP -> PPi + dUMP  (cytosol)

38. TRDR, EC 1.6.4.5, 1.8.1.9
   NADP + trdrd -> NADPH + H+ + trdox  (cytosol)

39. 2'-Deoxyuridine 5'-diphosphate:oxidized-thioredoxin, EC 1.17.4.1
   UDP + trdrd -> H2O + dUDP + trdox  (cytosol)

Subsystem: Pyrimidine metabolism